Transport reactions in Caenorhabditis elegans (part 19 of 20)
Subsystem of Worm-GEM, a genome-scale metabolic model of Caenorhabditis elegans, version 2.1.0. It holds 3801 reactions and 274 genes.

3450. Ganglioside Gd3 Endocytosis
   GD3 [extracellular] => GD3 [Golgi apparatus]

3451. Ganglioside Gd3 Endocytosis
   GD3 [extracellular] => GD3 [lysosome]

3452. Transport of Gd3, Lysosomal
   GD3 [lysosome] => GD3 [cytosol]

3453. Transport of Gd3, Mitochondrial
   GD3 [cytosol] => GD3 [mitochondria]

3454. Ganglioside Gm1 Endocytosis
   Ganglioside Gm1 [extracellular] => Ganglioside Gm1 [Golgi apparatus]

3455. Ganglioside Gm1 Endocytosis
   Ganglioside Gm1 [extracellular] => Ganglioside Gm1 [lysosome]

3456. Ganglioside Gm2 Endocytosis
   GM2 [extracellular] => GM2 [Golgi apparatus]

3457. Ganglioside Gm2 Endocytosis
   GM2 [extracellular] => GM2 [lysosome]

3458. Ammonia Er Transport, Diffusion
   NH4+ [cytosol] <=> NH4+ [endoplasmic reticulum]

3459. Omega Hydroxy Testosterone Transport
   19-hydroxytestosterone [cytosol] <=> 19-hydroxytestosterone [endoplasmic reticulum]

3460. transport of UDP-galactose (cytosol to nucleus)
   UDP-galactose [cytosol] <=> UDP-galactose [nucleus]

3461. UDPgalactose Transport, Endoplasmatic Reticulum
   UDP-galactose [cytosol] => UDP-galactose [endoplasmic reticulum]

3462. Fatty Acid Intracellular Transport, Mitochondrial
   (9Z,12Z,15Z,18Z)-tetracosatetraenoyl-CoA [cytosol] <=> (9Z,12Z,15Z,18Z)-tetracosatetraenoyl-CoA [mitochondria]

3463. Fatty Acid Intracellular Transport, Mitochondrial
   (6Z,9Z,12Z,15Z,18Z)-tetracosapentaenoyl-CoA [cytosol] <=> (6Z,9Z,12Z,15Z,18Z)-tetracosapentaenoyl-CoA [mitochondria]

3464. Fatty Acid Intracellular Transport, Mitochondrial
   (9Z,12Z,15Z,18Z,21Z)-tetracosapentaenoyl-CoA [cytosol] <=> (9Z,12Z,15Z,18Z,21Z)-tetracosapentaenoyl-CoA [mitochondria]

3465. Phytoceramide Transport, Golgi Apparatus
   Phytoceramide [cytosol] => Phytoceramide [Golgi apparatus]

3466. Phytoceramide Transport, Endoplasmatic Reticulum
   Phytoceramide [cytosol] => Phytoceramide [endoplasmic reticulum]

3467. transport of sphingosine (cytosol to nucleus)
   sphingosine [cytosol] <=> sphingosine [nucleus]
   Evidence: PMID 29937227, 32530796
   Note: Lipid with no transporter: the outer nuclear membrane is continuous with the ER and joins the inner nuclear membrane at the nuclear pores, so the lipid reaches the nuclear envelope and inner nuclear membrane by lateral diffusion in this continuous membrane (PMID:29937227, PMID:32530796).

3468. Sphingosine Intracellular Transport
   sphingosine [cytosol] <=> sphingosine [Golgi apparatus]

3469. Dihydroceramide Transport, Golgi Apparatus
   dihydroceramide pool [cytosol] => dihydroceramide pool [Golgi apparatus]

3470. Dihydroceramide Transport, Endoplasmatic Reticulum
   dihydroceramide pool [cytosol] => dihydroceramide pool [endoplasmic reticulum]

3471. Phytosphingosine Transport, from Golgi to Cytosol (Flippase?)
   phytosphingosine [Golgi apparatus] => phytosphingosine [cytosol]

3472. Phytosphingosine Transport, from Er to Cytosol (Flippase?)
   phytosphingosine [endoplasmic reticulum] => phytosphingosine [cytosol]

3473. Transport of 3, 4-Dihydroxyphenylethanol via Passive Diffusion
   3,4-Dihydroxyphenylethanol [extracellular] <=> 3,4-Dihydroxyphenylethanol [cytosol]

3474. Galactocerebroside Intracellular Transport
   D-galactosyl-N-acylsphingosine [cytosol] <=> D-galactosyl-N-acylsphingosine [endoplasmic reticulum]

3475. transport of D-galactosyl-N-acylsphingosine (cytosol to nucleus)
   D-galactosyl-N-acylsphingosine [cytosol] <=> D-galactosyl-N-acylsphingosine [nucleus]
   Evidence: PMID 29937227, 32530796
   Note: Lipid with no transporter: the outer nuclear membrane is continuous with the ER and joins the inner nuclear membrane at the nuclear pores, so the lipid reaches the nuclear envelope and inner nuclear membrane by lateral diffusion in this continuous membrane (PMID:29937227, PMID:32530796).

3476. transport of ceramide pool (cytosol to nucleus)
   ceramide pool [cytosol] <=> ceramide pool [nucleus]
   Evidence: PMID 29937227, 32530796
   Note: Lipid with no transporter: the outer nuclear membrane is continuous with the ER and joins the inner nuclear membrane at the nuclear pores, so the lipid reaches the nuclear envelope and inner nuclear membrane by lateral diffusion in this continuous membrane (PMID:29937227, PMID:32530796).

3477. Transport of Gd1A
   GD1a [Golgi apparatus] => GD1a [cytosol]

3478. transport of GD1a (cytosol to nucleus)
   GD1a [cytosol] <=> GD1a [nucleus]
   Evidence: PMID 29937227, 32530796
   Note: Lipid with no transporter: the outer nuclear membrane is continuous with the ER and joins the inner nuclear membrane at the nuclear pores, so the lipid reaches the nuclear envelope and inner nuclear membrane by lateral diffusion in this continuous membrane (PMID:29937227, PMID:32530796).

3479. ADP/ATP Transporter, Golgi
   ADP [Golgi apparatus] + ATP [cytosol] => ADP [cytosol] + ATP [Golgi apparatus]

3480. Transport of Gd1B
   GD1b [cytosol] <=> GD1b [lysosome]

3481. Adenosine 3', 5'-Bisphosphate Lysosome Transport
   PAP [lysosome] => PAP [cytosol]

3482. Glucuronidated bile acid excretion (CA-24G)
   ATP [cytosol] + H2O [cytosol] + Cholic acid-24glucuronide, CA-24G [cytosol] => ADP [cytosol] + H+ [cytosol] + Pi [cytosol] + Cholic acid-24glucuronide, CA-24G [extracellular]
   Genes: mrp-1 or wht-1 or wht-2 or wht-6 or wht-8
   Evidence: PMID 10529008, 25210150

3483. Glucuronidated Compound Transport (CA-24G)
   Cholic acid-24glucuronide, CA-24G [cytosol] <=> Cholic acid-24glucuronide, CA-24G [endoplasmic reticulum]

3484. Glucuronidated bile acid excretion (CDCA-24G)
   ATP [cytosol] + H2O [cytosol] + Chenodeoxycholic acid-24glucuronide, CDCA-24G [cytosol] => ADP [cytosol] + H+ [cytosol] + Pi [cytosol] + Chenodeoxycholic acid-24glucuronide, CDCA-24G [extracellular]
   Genes: mrp-1 or pgp-1 or wht-1 or wht-2 or wht-6 or wht-8
   Evidence: PMID 10529008, 25210150

3485. Glucuronidated Compound Transport (CDCA-24G)
   Chenodeoxycholic acid-24glucuronide, CDCA-24G [cytosol] <=> Chenodeoxycholic acid-24glucuronide, CDCA-24G [endoplasmic reticulum]

3486. Glucuronidated bile acid excretion (CDCA-3G)
   ATP [cytosol] + H2O [cytosol] + Chenodeoxycholic acid-3glucuronide, CDCA-3G [cytosol] => ADP [cytosol] + H+ [cytosol] + Pi [cytosol] + Chenodeoxycholic acid-3glucuronide, CDCA-3G [extracellular]
   Genes: mrp-1 or pgp-1 or wht-1 or wht-2 or wht-6 or wht-8
   Evidence: PMID 10529008, 25210150

3487. Glucuronidated Compound Transport (CDCA-3G)
   Chenodeoxycholic acid-3glucuronide, CDCA-3G [cytosol] <=> Chenodeoxycholic acid-3glucuronide, CDCA-3G [endoplasmic reticulum]

3488. Glucuronidated bile acid excretion (DCA-24g)
   ATP [cytosol] + H2O [cytosol] + Deoxycholic acid-24glucuronide, CDA-24G [cytosol] => ADP [cytosol] + H+ [cytosol] + Pi [cytosol] + Deoxycholic acid-24glucuronide, CDA-24G [extracellular]
   Genes: mrp-1 or pgp-1 or wht-1 or wht-2 or wht-6 or wht-8
   Evidence: PMID 10529008, 25210150

3489. Glucuronidated Compound Transport (DCA-24g)
   Deoxycholic acid-24glucuronide, CDA-24G [cytosol] <=> Deoxycholic acid-24glucuronide, CDA-24G [endoplasmic reticulum]

3490. Glucuronidated bile acid excretion (DCA-3G)
   ATP [cytosol] + H2O [cytosol] + Deoxycholic acid-3glucuronide, CDA-3G [cytosol] => ADP [cytosol] + H+ [cytosol] + Pi [cytosol] + Deoxycholic acid-3glucuronide, CDA-3G [extracellular]
   Genes: mrp-1 or pgp-1 or wht-1 or wht-2 or wht-6 or wht-8
   Evidence: PMID 10529008, 25210150

3491. Glucuronidated Compound Transport (DCA-3G)
   Deoxycholic acid-3glucuronide, CDA-3G [cytosol] <=> Deoxycholic acid-3glucuronide, CDA-3G [endoplasmic reticulum]

3492. Glucuronidated bile acid excretion (HCA-24G)
   ATP [cytosol] + H2O [cytosol] + Hyocholic acid-24glucuronide, HCA-24G [cytosol] => ADP [cytosol] + H+ [cytosol] + Pi [cytosol] + Hyocholic acid-24glucuronide, HCA-24G [extracellular]
   Genes: mrp-1 or pgp-1 or wht-1 or wht-2 or wht-6 or wht-8
   Evidence: PMID 10529008, 25210150

3493. Glucuronidated Compound Transport (HCA-24G)
   Hyocholic acid-24glucuronide, HCA-24G [cytosol] <=> Hyocholic acid-24glucuronide, HCA-24G [endoplasmic reticulum]

3494. Glucuronidated bile acid excretion (HCA-6G)
   ATP [cytosol] + H2O [cytosol] + Hyocholic acid-6glucuronide, HCA-6G [cytosol] => ADP [cytosol] + H+ [cytosol] + Pi [cytosol] + Hyocholic acid-6glucuronide, HCA-6G [extracellular]
   Genes: mrp-1 or pgp-1 or wht-1 or wht-2 or wht-6 or wht-8
   Evidence: PMID 10529008, 25210150

3495. Glucuronidated Compound Transport (HCA-6G)
   Hyocholic acid-6glucuronide, HCA-6G [cytosol] <=> Hyocholic acid-6glucuronide, HCA-6G [endoplasmic reticulum]

3496. Glucuronidated bile acid excretion (HDCA-24G)
   ATP [cytosol] + H2O [cytosol] + Hyodeoxycholic acid-24glucuronide, HDCA-24G [cytosol] => ADP [cytosol] + H+ [cytosol] + Pi [cytosol] + Hyodeoxycholic acid-24glucuronide, HDCA-24G [extracellular]
   Genes: mrp-1 or pgp-1 or wht-1 or wht-2 or wht-6 or wht-8
   Evidence: PMID 10529008, 25210150

3497. Glucuronidated Compound Transport (HDCA-24G)
   Hyodeoxycholic acid-24glucuronide, HDCA-24G [cytosol] <=> Hyodeoxycholic acid-24glucuronide, HDCA-24G [endoplasmic reticulum]

3498. Glucuronidated bile acid excretion (HDCA-6G)
   ATP [cytosol] + H2O [cytosol] + Hyodeoxycholic acid-6glucuronide, HDCA-6G [cytosol] => ADP [cytosol] + H+ [cytosol] + Pi [cytosol] + Hyodeoxycholic acid-6glucuronide, HDCA-6G [extracellular]
   Genes: mrp-1 or pgp-1 or wht-1 or wht-2 or wht-6 or wht-8
   Evidence: PMID 10529008, 25210150

3499. Glucuronidated Compound Transport (HDCA-6G)
   Hyodeoxycholic acid-6glucuronide, HDCA-6G [cytosol] <=> Hyodeoxycholic acid-6glucuronide, HDCA-6G [endoplasmic reticulum]

3500. Glucuronidated bile acid excretion (LCA-24G)
   ATP [cytosol] + H2O [cytosol] + Lithocholic acid-24glucuronide, CDCA-24G [cytosol] => ADP [cytosol] + H+ [cytosol] + Pi [cytosol] + Lithocholic acid-24glucuronide, CDCA-24G [extracellular]
   Genes: mrp-1 or pgp-1 or wht-1 or wht-2 or wht-6 or wht-8
   Evidence: PMID 10529008, 25210150

3501. Glucuronidated Compound Transport (LCA-24G)
   Lithocholic acid-24glucuronide, CDCA-24G [cytosol] <=> Lithocholic acid-24glucuronide, CDCA-24G [endoplasmic reticulum]

3502. Glucuronidated bile acid excretion (LCA-3G)
   ATP [cytosol] + H2O [cytosol] + Lithocholic acid-3glucuronide, CDCA-3G [cytosol] => ADP [cytosol] + H+ [cytosol] + Pi [cytosol] + Lithocholic acid-3glucuronide, CDCA-3G [extracellular]
   Genes: mrp-1 or pgp-1 or wht-1 or wht-2 or wht-6 or wht-8
   Evidence: PMID 10529008, 25210150

3503. Glucuronidated Compound Transport (LCA-3G)
   Lithocholic acid-3glucuronide, CDCA-3G [cytosol] <=> Lithocholic acid-3glucuronide, CDCA-3G [endoplasmic reticulum]

3504. Bile salt transport (hyodeoxycholic acid)
   hyodeoxycholate [cytosol] <=> hyodeoxycholate [endoplasmic reticulum]
   Evidence: PMID 15975683

3505. 1A25HVITD2tm
   1-alpha,25-dihydroxyvitamin D2 [mitochondria] <=> 1-alpha,25-dihydroxyvitamin D2 [cytosol]

3506. 1A25HVITD2t
   1-alpha,25-dihydroxyvitamin D2 [cytosol] <=> 1-alpha,25-dihydroxyvitamin D2 [extracellular]

3507. GLACtm
   D-glucurono-6,3-lactone [cytosol] <=> D-glucurono-6,3-lactone [mitochondria]

3508. PIt2mi
   H+ [inner mitochondria] + Pi [inner mitochondria] => H+ [mitochondria] + Pi [mitochondria]
   Genes: F01G4.6

3509. Htmi
   H+ [inner mitochondria] => H+ [mitochondria]
   Genes: ucp-4

3510. transport of dAMP (cytosol to nucleus)
   dAMP [cytosol] <=> dAMP [nucleus]

3511. transport of RNA (cytosol to nucleus)
   RNA [nucleus] => RNA [cytosol]
   Genes: npp-6 and npp-21 and npp-22 and npp-15 and npp-18 and npp-16 and rae-1 and npp-13 and npp-10 and npp-5 and npp-8 and npp-23 and npp-2 and npp-14 and npp-12 and npp-1 and npp-9 and npp-3 and npp-20 and ddx-19 and npp-19 and npp-7 and npp-11
   Evidence: PMID 25836925

3512. MAR20113
   [apocarboxylase] [cytosol] <=> [apocarboxylase] [mitochondria]

3513. MAR20165
   GTP [cytosol] <=> GTP [mitochondria]
   Genes: T09F3.2
   Evidence: PMID 25320081

3514. Transport (ATP-Dependent) into Extracellular Space
   (2R)-pristanic acid [cytosol] + ATP [cytosol] + H2O [cytosol] => (2R)-pristanic acid [extracellular] + ADP [cytosol] + H+ [cytosol] + Pi [cytosol]
   Evidence: PMID 9831619, 5555776, 23104810

3515. Export of 5'-deoxyadenosine from mitochondria
   5-deoxyadenosine [mitochondria] <=> 5-deoxyadenosine [cytosol]
   Evidence: PMID 34126623

3516. transport of 5-deoxyadenosine (cytosol to extracellular)
   5-deoxyadenosine [cytosol] <=> 5-deoxyadenosine [extracellular]

3517. Transport of 1,2-D-glucosyl-5-D-(galactosyloxy)-L-lysine-procollagen (Cytosol to Extracellular)
   1,2-D-glucosyl-5-D-(galactosyloxy)-L-lysine-procollagen [cytosol] => 1,2-D-glucosyl-5-D-(galactosyloxy)-L-lysine-procollagen [extracellular]
   Evidence: PMID 7982970, 20470363
   Note: Stands in for secretory-pathway export of procollagen; the lysine modifications (MAR06983-MAR06985) occur in the ER lumen, see #335.

3518. (S)-dihydroorotate transport, cytosol to extracellular
   (S)-dihydroorotate [cytosol] <=> (S)-dihydroorotate [extracellular]
   Evidence: PMID 30643150

3519. transport of cholesterol (cytosol to extracellular)
   cholesterol [cytosol] <=> cholesterol [extracellular]
   Genes: ncr-1

3520. Biotin Reversible Transport via Proton Symport, Mitochondria, EC 3.5.1.12
   biotin [cytosol] + H+ [cytosol] <=> biotin [mitochondria] + H+ [mitochondria]
   Genes: mct-6
   Evidence: PMID 12949353, 15121743, 16011464

3521. Biotin Uptake (Antiport)
   biotin [extracellular] + H+ [cytosol] => biotin [cytosol] + H+ [extracellular]
   Evidence: PMID 14770311, 15623830

3522. Release of Biotin Across the Basolatral Membrane
   biotin [cytosol] => biotin [extracellular]
   Evidence: PMID 1953660, 21749321
   Note: https://doi.org/10.1258/000456306775141713 chapter 16, page 339-340

3523. transport of biotin (cytosol to extracellular)
   biotin [extracellular] + H+ [extracellular] => biotin [cytosol] + H+ [cytosol]
   Genes: mct-6

3524. transport of biotin (cytosol to nucleus)
   biotin [cytosol] <=> biotin [nucleus]

3525. Biotin Transport via Sodium Symport
   biotin [extracellular] + 2 Na+ [extracellular] => biotin [cytosol] + 2 Na+ [cytosol]
   Genes: slc-5A12
   Evidence: PMID 10329687, 10334869, 12646417, 15561972, 9516450

3526. transport of Ca2+ (cytosol to extracellular), PMCA, EC 7.2.2.10
   ATP [cytosol] + Ca2+ [cytosol] + H2O [cytosol] => ADP [cytosol] + Ca2+ [extracellular] + H+ [cytosol] + Pi [cytosol]
   Genes: mca-3
   Evidence: PMID 691040, 8396145

3527. Na+/Ca2+-NH4+ Antiport
   Ca2+ [extracellular] + 4 Na+ [cytosol] + NH4+ [extracellular] <=> Ca2+ [cytosol] + 4 Na+ [extracellular] + NH4+ [cytosol]
   Genes: ncx-4
   Evidence: PMID 10484410, 10662833, 11294880, 12379639, 14770312, 9478004

3528. transport of Ca2+ and Na+ (cytosol to extracellular)
   Ca2+ [cytosol] + 3 Na+ [extracellular] => Ca2+ [extracellular] + 3 Na+ [cytosol]
   Genes: ncx-2 or ncx-1

3529. Transport of Homocarnosine
   Ca2+ [cytosol] + H+ [extracellular] + homocarnosine [cytosol] <=> Ca2+ [extracellular] + H+ [cytosol] + homocarnosine [extracellular]
   Evidence: PMID 24514908

3530. Calcium (Ca+2) Transport via Ion Channels (Extracellular to Cytosol)
   Ca2+ [extracellular] <=> Ca2+ [cytosol]
   Genes: cca-1 or egl-19 or ocr-4 or unc-2 or orai-1
   Evidence: PMID 21749716, 21746798, 16921383, 17442569, 11097838, 19261737, 29258289

3531. transport of Ca2+ and K+ (cytosol to extracellular)
   Ca2+ [cytosol] + K+ [cytosol] + 4 Na+ [extracellular] => Ca2+ [extracellular] + K+ [extracellular] + 4 Na+ [cytosol]
   Genes: ncx-4

3532. transport of Ca2+ and Na+ (cytosol to extracellular)
   Ca2+ [cytosol] + 4 Na+ [extracellular] + NH3 [cytosol] => Ca2+ [extracellular] + 4 Na+ [cytosol] + NH3 [extracellular]
   Genes: ncx-4

3533. transport of Li+ (cytosol to extracellular)
   Ca2+ [cytosol] + 4 Li+ [extracellular] => Ca2+ [extracellular] + 4 Li+ [cytosol]
   Genes: ncx-7 or ncx-8 or ncx-9

3534. transport of Ca2+ (cytosol to endoplasmic reticulum), SERCA, EC 7.2.2.10
   ATP [cytosol] + 2 Ca2+ [cytosol] + H2O [cytosol] => ADP [cytosol] + 2 Ca2+ [endoplasmic reticulum] + H+ [cytosol] + Pi [cytosol]
   Genes: sca-1
   Evidence: PMID 15189143, 7876199

3535. transport of Ca2+ (endoplasmic reticulum to cytosol)
   Ca2+ [endoplasmic reticulum] => Ca2+ [cytosol]
   Genes: itr-1 or unc-68 or F22B5.10
   Evidence: PMID 25555684, 27212239

3536. transport of Ca2+ (cytosol to Golgi apparatus), SERCA, EC 7.2.2.10
   ATP [cytosol] + 2 Ca2+ [cytosol] + H2O [cytosol] => ADP [cytosol] + 2 Ca2+ [Golgi apparatus] + H+ [cytosol] + Pi [cytosol]
   Genes: sca-1
   Evidence: PMID 15590060, 20439740

3537. transport of Ca2+ (Golgi apparatus to cytosol)
   Ca2+ [Golgi apparatus] => Ca2+ [cytosol]
   Genes: itr-1 or unc-68
   Evidence: PMID 9736609, 20439740

3538. transport of Ca2+ (cytosol to Golgi apparatus), SPCA, EC 7.2.2.10
   ATP [cytosol] + Ca2+ [cytosol] + H2O [cytosol] => ADP [cytosol] + Ca2+ [Golgi apparatus] + H+ [cytosol] + Pi [cytosol]
   Genes: pmr-1
   Evidence: PMID 15590060, 15831496, 20439740

3539. Cholesterol Intracellular Transport
   cholesterol [endoplasmic reticulum] <=> cholesterol [mitochondria]
   Evidence: PMID 12370263, 12770731

3540. transport of cholesterol (cytosol to mitochondria)
   cholesterol [cytosol] <=> cholesterol [mitochondria]

3541. transport of cholesterol (lysosome to mitochondria)
   cholesterol [lysosome] <=> cholesterol [mitochondria]
   Genes: tag-340

3542. transport of stearidonic acid (cytosol to extracellular)
   stearidonic acid [extracellular] => stearidonic acid [cytosol]
   Genes: lbp-7 or acs-20 or scav-2 or lbp-8 or lbp-5 or lbp-6

3543. transport of stearidonic acid (cytosol to extracellular)
   ATP [cytosol] + H2O [cytosol] + stearidonic acid [cytosol] => ADP [cytosol] + H+ [cytosol] + Pi [cytosol] + stearidonic acid [extracellular]

3544. transport of glycerol (cytosol to extracellular)
   glycerol [cytosol] <=> glycerol [extracellular]
   Genes: aqp-2
   Evidence: PMID 9124577

3545. Water And Glycerol Transport by Aqp
   glycerol [extracellular] + H2O [extracellular] <=> glycerol [cytosol] + H2O [cytosol]
   Genes: aqp-2

3546. transport of glycerol (cytosol to mitochondria)
   glycerol [cytosol] <=> glycerol [mitochondria]
   Evidence: PMID 9124577

3547. transport of PE-LD pool (cytosol to extracellular)
   ATP [cytosol] + H2O [cytosol] + PE-LD pool [cytosol] => ADP [cytosol] + H+ [cytosol] + PE-LD pool [extracellular] + Pi [cytosol]
   Evidence: PMID 12663868, 16622704, 17404808

3548. Phosphatidylethanolamine Flippase, EC 7.6.2.1
   ATP [cytosol] + H2O [cytosol] + PE-LD pool [extracellular] => ADP [cytosol] + H+ [cytosol] + PE-LD pool [cytosol] + Pi [cytosol]
   Genes: pgp-1 or pgp-9 or tat-1 or tat-3
   Evidence: PMID 10198212, 10856717, 11353404

3549. Phosphatidylethanolamine Flippase, EC 7.6.2.1
   ATP [cytosol] + H2O [cytosol] + PE-LD pool [cytosol] => ADP [cytosol] + H+ [cytosol] + PE-LD pool [mitochondria] + Pi [cytosol]
   Genes: tat-1 or tat-3
   Evidence: PMID 10198212, 10856717, 11353404

3550. transport of PE-LD pool (cytosol to mitochondria)
   PE-LD pool [cytosol] <=> PE-LD pool [mitochondria]

3551. Phosphatidylethanolamine Transport, EC 2.3.1.12
   PE-LD pool [extracellular] <=> PE-LD pool [cytosol]
   Evidence: PMID 11591435, 12814641, 15599942, 1679347, 7487879, 8188243

3552. transport of PE-LD pool (cytosol to Golgi apparatus)
   PE-LD pool [cytosol] <=> PE-LD pool [Golgi apparatus]

3553. Transport of Iron (Fe2+), Mitochondrial
   Fe2+ [cytosol] + H+ [inner mitochondria] => Fe2+ [mitochondria] + H+ [mitochondria]
   Evidence: PMID 10383398, 12755454

3554. transport of leukotriene E4 (cytosol to extracellular)
   leukotriene E4 [cytosol] <=> leukotriene E4 [extracellular]
   Genes: oat-1
   Evidence: PMID 12883891, 12856180, 11023036, 1554704, 18021224, 4553030, 793184, 8725559, 8781017, 12739169

3555. transport of leukotriene E4 (cytosol to nucleus)
   leukotriene E4 [cytosol] <=> leukotriene E4 [nucleus]

3556. transport of leukotriene A4 (cytosol to nucleus)
   leukotriene A4 [cytosol] <=> leukotriene A4 [nucleus]

3557. transport of leukotriene B4 (cytosol to peroxisome)
   leukotriene B4 [cytosol] <=> leukotriene B4 [peroxisome]

3558. transport of leukotriene E4 (cytosol to peroxisome)
   leukotriene E4 [cytosol] => leukotriene E4 [peroxisome]

3559. Transport of Thromboxane B2
   thromboxane B2 [cytosol] <=> thromboxane B2 [endoplasmic reticulum]

3560. transport of cholesterol (cytosol to endoplasmic reticulum)
   cholesterol [cytosol] <=> cholesterol [endoplasmic reticulum]

3561. transport of cholesterol (cytosol to endoplasmic reticulum)
   ATP [endoplasmic reticulum] + cholesterol [endoplasmic reticulum] + H2O [endoplasmic reticulum] => ADP [endoplasmic reticulum] + cholesterol [cytosol] + H+ [endoplasmic reticulum] + Pi [endoplasmic reticulum]
   Evidence: PMID 15209530

3562. transport of cholesterol (cytosol to extracellular)
   ATP [cytosol] + cholesterol [cytosol] + H2O [cytosol] => ADP [cytosol] + cholesterol [extracellular] + H+ [cytosol] + Pi [cytosol]
   Genes: (abch-1 and abcx-1) or abt-2 or wht-4
   Evidence: PMID 12663868, 16622704, 17404808

3563. transport of cholesterol (cytosol to Golgi apparatus)
   cholesterol [cytosol] <=> cholesterol [Golgi apparatus]
   Genes: vgln-1 or ncr-1

3564. transport of cholesterol (cytosol to Golgi apparatus)
   ATP [cytosol] + cholesterol [Golgi apparatus] + H2O [cytosol] => ADP [cytosol] + cholesterol [cytosol] + H+ [cytosol] + Pi [cytosol]
   Genes: abt-2

3565. transport of cholesterol (cytosol to lysosome)
   cholesterol [cytosol] <=> cholesterol [lysosome]
   Genes: vgln-1 or ncr-1

3566. transport of cholesterol (lysosome to endoplasmic reticulum)
   cholesterol [lysosome] <=> cholesterol [endoplasmic reticulum]

3567. ATP-Binding Cassette (ABC) Tcdb:3.A.1.204.5
   ATP [endoplasmic reticulum] + cholesterol [endoplasmic reticulum] + H2O [endoplasmic reticulum] => ADP [endoplasmic reticulum] + cholesterol [extracellular] + H+ [endoplasmic reticulum] + Pi [endoplasmic reticulum]
   Genes: abch-1 and abcx-1
   Evidence: PMID 15209530

3568. 3'-phosphoadenylyl-sulfate:cholesterol sulfotransferase, EC 2.8.2.2
   cholesterol + PAPS => cholesterol-sulfate + H+ + PAP  (cytosol)
   Genes: ssu-1

3569. transport of cholesterol-sulfate (cytosol to endoplasmic reticulum)
   cholesterol-sulfate [cytosol] <=> cholesterol-sulfate [endoplasmic reticulum]

3570. Transport of Cholesterol Sulfate, Extracellular Space, within Lipoproteins
   cholesterol-sulfate [cytosol] => cholesterol-sulfate [extracellular]
   Evidence: PMID 10998465

3571. Transport of pristanoyl-CoA, Peroxisomal
   pristanoyl-CoA [peroxisome] <=> pristanoyl-CoA [cytosol]

3572. Transport of Pristanoylcoa from Cytosol to Peroxisomes
   ATP [cytosol] + H2O [cytosol] + pristanoyl-CoA [cytosol] => ADP [cytosol] + H+ [cytosol] + Pi [cytosol] + pristanoyl-CoA [peroxisome]
   Genes: pmp-1 or pmp-2
   Evidence: PMID 11356164

3573. Phosphatidylserine Scramblase
   PS-LD pool [cytosol] <=> PS-LD pool [Golgi apparatus]
   Evidence: PMID 10856717

3574. Phosphatidylserine Flippase
   ATP [cytosol] + H2O [cytosol] + PS-LD pool [extracellular] => ADP [cytosol] + H+ [cytosol] + Pi [cytosol] + PS-LD pool [cytosol]
   Genes: tat-1 or tat-3
   Evidence: PMID 10198212, 10856717, 11353404

3575. Phosphatidylserine Flippase
   ATP [cytosol] + H2O [cytosol] + PS-LD pool [cytosol] => ADP [cytosol] + H+ [cytosol] + Pi [cytosol] + PS-LD pool [mitochondria]
   Genes: tat-1 or tat-3
   Evidence: PMID 10198212, 10856717, 11353404

3576. Transport of Phosphatidylserine, EC 2.7.8.8
   PS-LD pool [extracellular] <=> PS-LD pool [cytosol]

3577. Phosphatidylserine Transport by ABCa1
   ATP [cytosol] + H2O [cytosol] + PS-LD pool [cytosol] => ADP [cytosol] + H+ [cytosol] + Pi [cytosol] + PS-LD pool [extracellular]
   Genes: abt-2

3578. transport of 7alpha-hydroxycholest-4-en-3-one (cytosol to endoplasmic reticulum)
   7alpha-hydroxycholest-4-en-3-one [cytosol] <=> 7alpha-hydroxycholest-4-en-3-one [endoplasmic reticulum]
   Evidence: PMID 12543708

3579. Active Transport
   7alpha-hydroxycholest-4-en-3-one [endoplasmic reticulum] + ATP [endoplasmic reticulum] + H2O [endoplasmic reticulum] => 7alpha-hydroxycholest-4-en-3-one [cytosol] + ADP [endoplasmic reticulum] + H+ [endoplasmic reticulum] + Pi [endoplasmic reticulum]
   Evidence: PMID 12543708

3580. Transport of 7Alpha-Hydroxycholest-4-En-3-One, Active Transport
   7alpha-hydroxycholest-4-en-3-one [cytosol] + ATP [cytosol] + H2O [cytosol] => 7alpha-hydroxycholest-4-en-3-one [extracellular] + ADP [cytosol] + H+ [cytosol] + Pi [cytosol]
   Genes: pgp-1 or mrp-1 or mrp-5
   Evidence: PMID 19498215

3581. Ribose Transport in via Proton Symporter
   H+ [extracellular] + ribose [extracellular] => H+ [cytosol] + ribose [cytosol]
   Evidence: PMID 15234337

3582. transport of ribose (cytosol to extracellular)
   ribose [cytosol] <=> ribose [extracellular]
   Evidence: PMID 15234337

3583. Thiamine Transport in via Proton Symport, Mitochondrial, EC 2.3.1.21
   H+ [inner mitochondria] + thiamin [cytosol] => H+ [mitochondria] + thiamin [mitochondria]
   Evidence: PMID 12014993

3584. Vitamin D3 Transport from Mitochondria
   vitamin D3 [mitochondria] <=> vitamin D3 [cytosol]

3585. transport of vitamin D3 (cytosol to mitochondria)
   H+ [inner mitochondria] + vitamin D3 [cytosol] => H+ [mitochondria] + vitamin D3 [mitochondria]

3586. transport of vitamin D3 (cytosol to extracellular)
   vitamin D3 [cytosol] => vitamin D3 [extracellular]

3587. transport of calcitriol (cytosol to mitochondria)
   calcitriol [cytosol] <=> calcitriol [mitochondria]

3588. calcitriol,adrenodoxin:oxygen oxidoreductase (24-hydroxylating), EC 1.14.15.16
   calcitriol + H+ + NADPH + O2 => calcitetrol + H2O + NADP+  (mitochondria)
   Genes: cyp-44A1

3589. transport of 5-aminolevulinate (cytosol to mitochondria)
   5-aminolevulinate [cytosol] <=> 5-aminolevulinate [mitochondria]

3590. transport of inositol (cytosol to endoplasmic reticulum)
   inositol [cytosol] => inositol [endoplasmic reticulum]
   Evidence: PMID 10785372, 1313850, 1992775, 3085711, 7822436, 8240303

3591. transport of inositol (cytosol to extracellular)
   inositol [cytosol] <=> inositol [extracellular]
   Genes: hmit-1.2 or hmit-1.3
   Evidence: PMID 10785372, 1313850, 1992775, 3085711, 7822436, 8240303

3592. transport of inositol (cytosol to extracellular)
   H+ [extracellular] + inositol [extracellular] => H+ [cytosol] + inositol [cytosol]
   Genes: hmit-1.2 or hmit-1.3

3593. transport of thymidine (cytosol to extracellular)
   Na+ [extracellular] + thymidine [extracellular] => Na+ [cytosol] + thymidine [cytosol]
   Genes: slc-28.1 or slc-28.2
   Evidence: PMID 12856181, 10772724

3594. transport of thymidine (cytosol to mitochondria)
   thymidine [cytosol] <=> thymidine [mitochondria]
   Genes: ent-4
   Evidence: PMID 12838422, 12006583, 14747464, 16595656, 17187757, 17279066, 7479738

3595. transport of thymidine (cytosol to extracellular)
   thymidine [cytosol] <=> thymidine [extracellular]
   Genes: ent-4
   Evidence: PMID 12838422, 12006583, 14747464, 16595656, 17187757, 17279066, 7479738

3596. transport of thymidine (cytosol to extracellular)
   2 Na+ [extracellular] + thymidine [extracellular] => 2 Na+ [cytosol] + thymidine [cytosol]
   Genes: slc-28.1
   Evidence: PMID 12856181

3597. transport of thymidine (cytosol to lysosome)
   thymidine [cytosol] <=> thymidine [lysosome]
   Genes: ent-5 or ent-7

3598. Thymidine Transport in via Proton Symport Reversible
   H+ [extracellular] + thymidine [extracellular] <=> H+ [cytosol] + thymidine [cytosol]
   Genes: slc-28.1

3599. transport of nicotinate (cytosol to extracellular)
   nicotinate [cytosol] <=> nicotinate [extracellular]
   Evidence: PMID 17928533

3600. Transport of Nicotinate
   H+ [extracellular] + nicotinate [extracellular] => H+ [cytosol] + nicotinate [cytosol]
   Genes: str-176
   Evidence: PMID 18411268, 15728713

3601. Nicotinate Transport by Smct1
   Na+ [extracellular] + nicotinate [extracellular] <=> Na+ [cytosol] + nicotinate [cytosol]
   Genes: slc-5A12

3602. transport of deoxyguanosine (cytosol to mitochondria)
   deoxyguanosine [cytosol] => deoxyguanosine [mitochondria]
   Genes: ent-4
   Evidence: PMID 12006583, 16595656, 17187757, 3566277

3603. transport of histamine (cytosol to extracellular)
   histamine [cytosol] <=> histamine [extracellular]
   Genes: oct-1 or T22F7.1
   Evidence: PMID 12883891

3604. transport of cytidine (cytosol to extracellular)
   cytidine [cytosol] <=> cytidine [extracellular]
   Genes: ent-4
   Evidence: PMID 12838422, 12006583, 14747464, 16595656, 17187757, 17279066, 7479738

3605. transport of cytidine (cytosol to extracellular)
   cytidine [extracellular] + Na+ [extracellular] => cytidine [cytosol] + Na+ [cytosol]
   Genes: slc-28.1 or slc-28.2
   Evidence: PMID 12856181, 10772724

3606. transport of cytidine (cytosol to lysosome)
   cytidine [cytosol] <=> cytidine [lysosome]
   Genes: ent-5 or ent-7

3607. transport of cytidine (cytosol to mitochondria)
   cytidine [cytosol] <=> cytidine [mitochondria]
   Genes: ent-4

3608. transport of cytidine (cytosol to nucleus)
   cytidine [cytosol] <=> cytidine [nucleus]

3609. Cytidine Transport in via Proton Symport, Reversible
   cytidine [extracellular] + H+ [extracellular] <=> cytidine [cytosol] + H+ [cytosol]
   Genes: slc-28.1

3610. transport of cytidine (cytosol to extracellular)
   cytidine [extracellular] + 2 Na+ [extracellular] => cytidine [cytosol] + 2 Na+ [cytosol]
   Genes: slc-28.1
   Evidence: PMID 12856181

3611. transport of deoxyuridine (cytosol to extracellular)
   deoxyuridine [cytosol] <=> deoxyuridine [extracellular]
   Genes: ent-4
   Evidence: PMID 12838422, 12006583, 14747464, 16595656, 17187757, 17279066, 7479738

3612. transport of deoxyuridine (cytosol to extracellular)
   deoxyuridine [extracellular] + Na+ [extracellular] => deoxyuridine [cytosol] + Na+ [cytosol]
   Genes: slc-28.1 or slc-28.2
   Evidence: PMID 12856181, 10772724

3613. transport of deoxyuridine (cytosol to nucleus)
   deoxyuridine [cytosol] <=> deoxyuridine [nucleus]

3614. transport of deoxyuridine (cytosol to extracellular)
   deoxyuridine [extracellular] + 2 Na+ [extracellular] => deoxyuridine [cytosol] + 2 Na+ [cytosol]
   Genes: slc-28.1
   Evidence: PMID 12856181

3615. transport of spermine (cytosol to extracellular)
   spermine [cytosol] <=> spermine [extracellular]
   Genes: T22F7.1
   Evidence: PMID 1526979

3616. Spermine Transport via Proton Antiport
   H+ [cytosol] + spermine [extracellular] <=> H+ [extracellular] + spermine [cytosol]
   Evidence: PMID 21749716

3617. transport of ascorbate (cytosol to extracellular)
   ascorbate [extracellular] + Na+ [extracellular] => ascorbate [cytosol] + Na+ [cytosol]
   Genes: C51E3.6 or T07G12.4 or Y59E9AL.4
   Evidence: PMID 14977409

3618. transport of ascorbate (cytosol to extracellular)
   ascorbate [cytosol] <=> ascorbate [extracellular]

3619. transport of ascorbate (cytosol to extracellular)
   ascorbate [extracellular] + 2 Na+ [extracellular] => ascorbate [cytosol] + 2 Na+ [cytosol]
   Genes: C51E3.6 or T07G12.4 or Y59E9AL.4
   Evidence: PMID 12845532

3620. Transport of L-Ascorbate by Svct1 Or Svct2 Transporter
   ascorbate [extracellular] + ATP [cytosol] + H2O [cytosol] + 2 Na+ [extracellular] => ADP [cytosol] + ascorbate [cytosol] + H+ [cytosol] + 2 Na+ [cytosol] + Pi [cytosol]
   Genes: C51E3.6 or T07G12.4 or Y59E9AL.4
   Evidence: PMID 18094143, 11396616, 17222174
   Note: https://doi.org/10.1258/000456306775141713 chapter 19, page 395-398

3621. transport of uridine (cytosol to extracellular)
   uridine [cytosol] <=> uridine [extracellular]
   Genes: ent-4
   Evidence: PMID 12838422, 12006583, 14747464, 16595656, 17187757, 17279066, 7479738

3622. transport of uridine (cytosol to extracellular)
   Na+ [extracellular] + uridine [extracellular] => Na+ [cytosol] + uridine [cytosol]
   Genes: slc-28.1 or slc-28.2
   Evidence: PMID 12856181, 10772724

3623. transport of uridine (cytosol to lysosome)
   uridine [cytosol] <=> uridine [lysosome]
   Genes: ent-5 or ent-7

3624. transport of uridine (cytosol to mitochondria)
   uridine [cytosol] <=> uridine [mitochondria]
   Genes: ent-4

3625. transport of uridine (cytosol to nucleus)
   uridine [cytosol] <=> uridine [nucleus]

3626. Uridine Transport in via Proton Symport Reversible
   H+ [extracellular] + uridine [extracellular] <=> H+ [cytosol] + uridine [cytosol]
   Genes: slc-28.1

3627. transport of uridine (cytosol to extracellular)
   2 Na+ [extracellular] + uridine [extracellular] => 2 Na+ [cytosol] + uridine [cytosol]
   Genes: slc-28.1
   Evidence: PMID 12856181

3628. transport of deoxyadenosine (cytosol to extracellular)
   deoxyadenosine [extracellular] + Na+ [extracellular] => deoxyadenosine [cytosol] + Na+ [cytosol]
   Genes: slc-28.1 or slc-28.2
   Evidence: PMID 12856181, 10772724

3629. transport of deoxyadenosine (cytosol to extracellular)
   deoxyadenosine [cytosol] <=> deoxyadenosine [extracellular]
   Genes: ent-4
   Evidence: PMID 12838422, 12006583, 14747464, 16595656, 17187757, 17279066, 7479738

3630. transport of deoxyadenosine (cytosol to extracellular)
   deoxyadenosine [extracellular] + 2 Na+ [extracellular] => deoxyadenosine [cytosol] + 2 Na+ [cytosol]
   Genes: slc-28.1
   Evidence: PMID 12856181

3631. transport of deoxycytidine (cytosol to extracellular)
   deoxycytidine [extracellular] + Na+ [extracellular] => deoxycytidine [cytosol] + Na+ [cytosol]
   Genes: slc-28.1 or slc-28.2
   Evidence: PMID 12856181, 10772724

3632. transport of deoxycytidine (cytosol to extracellular)
   deoxycytidine [cytosol] <=> deoxycytidine [extracellular]
   Genes: ent-4
   Evidence: PMID 12838422, 12006583, 14747464, 16595656, 17187757, 17279066, 7479738

3633. transport of deoxycytidine (cytosol to extracellular)
   deoxycytidine [extracellular] + 2 Na+ [extracellular] => deoxycytidine [cytosol] + 2 Na+ [cytosol]
   Genes: slc-28.1
   Evidence: PMID 12856181

3634. transport of deoxycytidine (cytosol to mitochondria)
   deoxycytidine [cytosol] <=> deoxycytidine [mitochondria]
   Genes: ent-4
   Evidence: PMID 12838422, 12006583, 14747464, 16595656, 17187757, 17279066, 7479738

3635. transport of deoxycytidine (cytosol to nucleus)
   deoxycytidine [cytosol] <=> deoxycytidine [nucleus]

3636. transport of deoxyguanosine (cytosol to extracellular)
   deoxyguanosine [extracellular] + Na+ [extracellular] => deoxyguanosine [cytosol] + Na+ [cytosol]
   Genes: slc-28.1 or slc-28.2
   Evidence: PMID 12856181, 10772724

3637. transport of deoxyguanosine (cytosol to extracellular)
   deoxyguanosine [cytosol] <=> deoxyguanosine [extracellular]
   Genes: ent-4
   Evidence: PMID 12838422, 12006583, 14747464, 16595656, 17187757, 17279066, 7479738

3638. transport of deoxyguanosine (cytosol to extracellular)
   deoxyguanosine [extracellular] + 2 Na+ [extracellular] => deoxyguanosine [cytosol] + 2 Na+ [cytosol]
   Genes: slc-28.1
   Evidence: PMID 12856181

3639. transport of Fe2+ (cytosol to mitochondria)
   Fe2+ [cytosol] => Fe2+ [mitochondria]
   Genes: slc-25A37

3640. transport of N-acetylneuraminate (cytosol to nucleus)
   N-acetylneuraminate [cytosol] <=> N-acetylneuraminate [nucleus]

3641. transport of Fe2+ (cytosol to extracellular)
   Fe2+ [extracellular] + H+ [extracellular] => Fe2+ [cytosol] + H+ [cytosol]
   Genes: smf-1 or smf-3 or fpn-1.1
   Evidence: PMID 14530970

3642. transport of Fe2+ (cytosol to extracellular)
   Fe2+ [cytosol] => Fe2+ [extracellular]
   Genes: fpn-1.1

3643. transport of zinc (cytosol to extracellular)
   H+ [extracellular] + zinc [extracellular] => H+ [cytosol] + zinc [cytosol]
   Genes: zipt-15 or smf-1 or smf-3 or zipt-3 or zipt-1
   Evidence: PMID 14530970

3644. transport of zinc (cytosol to extracellular)
   zinc [cytosol] => zinc [extracellular]
   Genes: cdf-1
   Evidence: PMID 12748859

3645. transport of zinc (cytosol to Golgi apparatus)
   zinc [cytosol] => zinc [Golgi apparatus]
   Genes: toc-1

3646. transport of zinc (cytosol to endoplasmic reticulum)
   zinc [cytosol] <=> zinc [endoplasmic reticulum]
   Genes: zipt-7.2

3647. transport of thiamin (cytosol to extracellular)
   H+ [extracellular] + thiamin [extracellular] => H+ [cytosol] + thiamin [cytosol]
   Genes: folt-1
   Evidence: PMID 14770311

3648. Transport of Thiamine
   ATP [cytosol] + H2O [cytosol] + thiamin [cytosol] => ADP [cytosol] + H+ [cytosol] + Pi [cytosol] + thiamin [extracellular]
   Evidence: PMID 10964259, 8254515
   Note: https://doi.org/10.1258/000456306775141713 chapter 11, page 275

3649. Thiamine Transprot (Passive - Red Blood Cell)
   thiamin [extracellular] <=> thiamin [cytosol]
   Evidence: PMID 21749716

3650. Thiamine Transport in via Proton Antiport
   H+ [cytosol] + thiamin [extracellular] <=> H+ [extracellular] + thiamin [cytosol]
   Genes: folt-1

3651. transport of noradrenaline (cytosol to extracellular)
   noradrenaline [cytosol] <=> noradrenaline [extracellular]
   Genes: oct-1 or T22F7.1
   Evidence: PMID 12883891

3652. transport of noradrenaline (cytosol to extracellular)
   2 Na+ [extracellular] + noradrenaline [extracellular] => 2 Na+ [cytosol] + noradrenaline [cytosol]
   Genes: dat-1

3653. transport of noradrenaline (cytosol to extracellular)
   2 ATP [cytosol] + 2 H2O [cytosol] + 3 noradrenaline [cytosol] => 2 ADP [cytosol] + 2 H+ [cytosol] + 3 noradrenaline [extracellular] + 2 Pi [cytosol]
   Genes: cat-1

3654. transport of noradrenaline (cytosol to extracellular)
   Na+ [extracellular] + noradrenaline [extracellular] => Na+ [cytosol] + noradrenaline [cytosol]
   Genes: dat-1